# Dioxin degradation - Corallococcus exiguus
KEGG pathway cexi00621
Organism: Corallococcus exiguus (Prokaryotes > Bacteria > Myxococcota > Corallococcus)
Projected from a reference pathway through KEGG orthologs, so not all of it need apply to this organism.
Class: Metabolism > Xenobiotics biodegradation and metabolism

Reactions:
2-Hydroxymuconate <=> gamma-Oxalocrotonate (R03966, EC 5.3.2.6). Catalysed by 4-oxalocrotonate tautomerase: ACN6A2_35445.
gamma-Oxalocrotonate => 2-Hydroxy-2,4-pentadienoate. gamma-Oxalocrotonate <=> 2-Hydroxy-2,4-pentadienoate + CO2 (R02602, EC 4.1.1.77). Catalysed by 2-oxo-3-hexenedioate decarboxylase: ACN6A2_12850.
